Organism: Prasinoderma coloniale
Source: MapMan bin assignment (PLAZA 5.0)

Genes assigned to this bin (1):
- PRCOL_00005164

MapMan bin: External stimuli response > light > UV-B light > transcriptional regulator (HY5)
Identifier: 26.1.3.2
Parent bin: External stimuli response > light > UV-B light
